GDP-L-fucose biosynthesis via de novo pathway in Agrobacterium tumefaciens

Class: Nucleotide-sugar biosynthesis. Proteins placed by automatic annotation (unreviewed entries).

Sub-pathway: GDP-L-fucose from GDP-alpha-D-mannose
Step 2 of 2: GDP-L-fucose synthase (EC 1.1.1.271). Genes: fcl (RU07_08950, A0A0D0KZ84)
  GDP-beta-L-fucose + NADP(+) = GDP-4-dehydro-alpha-D-rhamnose + NADPH + H(+) [RHEA:18885]
